# RNA processing > RNA modification > adenosine deamination > TAD2-TAD3 tRNA adenosine deaminase complex

Organism: Davidia involucrata
Source: MapMan bin assignment (PLAZA 5.0)

RNA processing > RNA modification > adenosine deamination > TAD2-TAD3 tRNA adenosine deaminase complex > component TAD2 (1):
Dinv41177

RNA processing > RNA modification > adenosine deamination > TAD2-TAD3 tRNA adenosine deaminase complex > component TAD3 (1):
Dinv22054

Identifier: 16.5.1.2
Parent bin: RNA processing > RNA modification > adenosine deamination
Child terms with annotated genes: RNA processing > RNA modification > adenosine deamination > TAD2-TAD3 tRNA adenosine deaminase complex > component TAD2 (1); RNA processing > RNA modification > adenosine deamination > TAD2-TAD3 tRNA adenosine deaminase complex > component TAD3 (1)
